Cell division > cell cycle organisation > chromosome segregation > kinetochore proteins > NDC80 outer kinetochore complex > component NDC80
Oryza sativa Japonica Group, MapMan bin assignment (MapMan store resource 541)

Identifier: 13.2.3.3.2.1
Parent bin: Cell division > cell cycle organisation > chromosome segregation > kinetochore proteins > NDC80 outer kinetochore complex

Genes assigned to this bin (1):
- LOC4345797 (kinetochore protein NDC80 homolog)
